# Wnt signaling pathway - Diabrotica virgifera virgifera (western corn rootworm)
KEGG pathway dvv04310
Organism: Diabrotica virgifera virgifera (western corn rootworm) (Eukaryotes > Animals > Insects > Coleoptera)
Genes are placed on KEGG's reference pathway by orthology. The organism may not use every step.
Class: Environmental Information Processing > Signal transduction

Interactions and regulation (reference wiring, genes placed by orthology)
Key: -> activation, -| inhibition, => induced expression, =| repressed expression, --- binding, -+- dissociation, ..> indirect effect, -/- lost interaction, ... state change.
por -> Wnt6 group (Wnt6, Wnt2, Wnt4, Wnt10, wg, 114330315 [WNT4], 114336207 [WNT5], 126892752 [WNT8], 114327096 [WNT11])
Wnt6 group -> 114332221 [FZD4]/126884667 [FZD5_8]; arr
arr --- 114332221 [FZD4]/126884667 [FZD5_8]
114332221 [FZD4]/126884667 [FZD5_8] ..> dsh
dsh -| 114328362 [GSK3B]/126890888 [GSK3B]
dsh --- CkIIbeta/114330058 [CSNK2A]/114335811 [CSNK2A]
114328362 [GSK3B]/126890888 [GSK3B] -| 126888067 [CTNNB1] (phosphorylation)
126888067 [CTNNB1] -> pan
pan => 114331443 [MYC]; Jra; 114336720 [CCND2]/126881180 [CCND2]; 126890222 [MMP7]
Notum -| Wnt6 group
Pka-C1/114329850 [PKA]/114331965 [PKA] --- 114338388 [PSEN1]
Pka-C1/114329850 [PKA]/114331965 [PKA] -| 114328362 [GSK3B]/126890888 [GSK3B]
Pka-C1/114329850 [PKA]/114331965 [PKA] phosphorylates 126888067 [CTNNB1]
114338388 [PSEN1] -> 126888067 [CTNNB1]
114329862 [CSNK1A] --- Axn; 126888067 [CTNNB1]
Axn --- 114326414 [CSNK1E]; dsh; 114328362 [GSK3B]/126890888 [GSK3B]; 126888067 [CTNNB1]
114341392 [LZTS2] -| 126888067 [CTNNB1]
114329340 [MAP3K7] phosphorylates nmo
nmo -| pan (phosphorylation)
Sirt1 -| 126888067 [CTNNB1]
pont --- pan; 126888067 [CTNNB1]
Med/114336235 [SMAD4] -> pan
nej --- pan
shf -| Wnt6 group
126887198 [BAMBI] -> arr; 114332221 [FZD4]/126884667 [FZD5_8] (binding/association)
126887198 [BAMBI] -> dsh
sina group (sina, 114330275 [SIAH1], 114331431 [SIAH1], 126886622 [SIAH1], 126886623 [SIAH1], 126886640 [SIAH1], 126887504 [SIAH1], 126887513 [SIAH1], 126887528 [SIAH1], 126889944 [SIAH1]) --- 114333481 [CACYBP]; 126888067 [CTNNB1]
114333481 [CACYBP] --- 114328538 [SKP1]
114328538 [SKP1] --- ebi
ebi ubiquitinates 126888067 [CTNNB1]
slmb ubiquitinates 126888067 [CTNNB1]
slmb --- 114328538 [SKP1]
114328538 [SKP1] --- 114333632 [CUL1]
114333632 [CUL1] --- Roc1a
CtBP -| pan
gro/114325807 [GRO] -| pan
p120ctn -| pan
Rho1/126893248 [RHOA] ..> bsk
Rho1/126893248 [RHOA] -+- DAAM
DAAM --- dsh
dsh ..> Mtl group (Mtl, 114333529 [RAC1], 114333674 [RAC1], 114334329 [RAC1], 126889264 [RAC1], 126889426 [RAC1])
dsh --- Vang; 126881763 [PRICKLE]
126881763 [PRICKLE] --- Vang
Mtl group -> bsk
114327096 [WNT11] -> 114332221 [FZD4]/126884667 [FZD5_8]
114332221 [FZD4]/126884667 [FZD5_8] --- dlp; 114339427 [ROR1]/126888354 [ROR1]; dnt/114330306 [RYK]
114336207 [WNT5] -> 114332221 [FZD4]/126884667 [FZD5_8]
114332221 [FZD4]/126884667 [FZD5_8] ..> Plc21C/norpA
Plc21C/norpA is linked to CaMKII, 114339424 [PPP3C]/126879165 [PPP3R] and Pkc53E via Calcium cation

Genes
por (126893221): protein-serine O-palmitoleoyltransferase porcupine [K00181; EC 2.3.1.250]
wg (114337054): protein Wnt-1 [K03209]
114330315: protein Wnt-1-like [K00408]
114336207: protein Wnt-5b-like [K00444]
Wnt6 (114345891): protein Wnt-6 [K00445]
Wnt2 (114325448): protein Wnt-7b [K00572]
126892752: protein Wnt-8a-like [K00714]
Wnt4 (114337055): protein Wnt-4 isoform X1 [K01064]
Wnt10 (114345846): protein Wnt-10b [K01357]
114327096: protein Wnt-11b-1-like [K01384]
Notum (114349525): palmitoleoyl-protein carboxylesterase NOTUM [K19882; EC 3.1.1.98]
shf (114333536): protein shifted isoform X1 [K01691]
dally (114340589): division abnormally delayed protein [K02306]
rk (126878537): follicle-stimulating hormone receptor [K08399]
114332221: frizzled-4-like [K02354]
126884667: frizzled-2 [K02375]
arr (114325502): low-density lipoprotein receptor-related protein 6 [K03068]
126887198: uncharacterized protein LOC126887198 [K10162]
114326414: casein kinase I isoform X1 [K08960; EC 2.7.11.1]
dsh (114328266): segment polarity protein dishevelled homolog DVL-3 isoform X1 [K02353]
114330058: casein kinase II subunit alpha isoform X1 [K03097; EC 2.7.11.1]
114335811: casein kinase II subunit alpha'-like [K03097; EC 2.7.11.1]
CkIIbeta (114334059): casein kinase II subunit beta [K03115]
114328362: glycogen synthase kinase-3 beta isoform X1 [K03083; EC 2.7.11.26]
126890888: glycogen synthase kinase-3 beta-like [K03083; EC 2.7.11.26]
126888067: armadillo segment polarity protein isoform X1 [K02105]
Axn (114327508): axin-1 isoform X1 [K02157]
114329862: casein kinase I isoform X1 [K08957; EC 2.7.11.1]
pan (114346985): protein pangolin, isoforms A/H/I/S-like isoform X2 [K04491]
114341392: leucine zipper putative tumor suppressor 2 homolog isoform X2 [K26471]
114329419: protein chibby homolog 1-like [K23402]
114338265: colorectal mutant cancer protein isoform X1 [K26734]
Sirt1 (126892551): NAD-dependent protein deacetylase sirtuin-1 [K11411; EC 2.3.1.286]
CtBP (126884565): C-terminal-binding protein isoform X1 [K04496; EC 1.1.1.428]
114325807: transducin-like enhancer protein 4 isoform X1 [K04497]
gro (114335738): protein groucho isoform X1 [K04497]
p120ctn (126893261): catenin delta-2 isoform X1 [K23491]
nej (114342483): CREB-binding protein isoform X1 [K04498; EC 2.3.1.48]
pont (114331368): ruvB-like helicase 1 [K04499; EC 5.6.2.4]
114336235: mothers against decapentaplegic homolog 4-like isoform X1 [K04501]
Med (126878423): mothers against decapentaplegic homolog 4 [K04501]
Smox (126880470): mothers against decapentaplegic homolog 3 [K23605]
114329340: mitogen-activated protein kinase kinase kinase 7 isoform X1 [K04427; EC 2.7.11.25]
nmo (114332601): serine/threonine-protein kinase NLK isoform X1 [K04468; EC 2.7.11.24]
114331443: transcriptional regulator Myc [K04377]
Jra (114334465): transcription factor Jun [K04448]
114336720: G1/S-specific cyclin-D2-like [K10151]
126881180: G1/S-specific cyclin-D3-like [K10151]
126890222: matrix metalloproteinase-18-like [K01397; EC 3.4.24.23]
114338388: presenilin-1 [K04505; EC 3.4.23.-]
114329850: cAMP-dependent protein kinase catalytic subunit beta-like isoform X1 [K04345; EC 2.7.11.11]
114331965: cAMP-dependent protein kinase catalytic subunit 1-like isoform X1 [K04345; EC 2.7.11.11]
Pka-C1 (114333223): cAMP-dependent protein kinase catalytic subunit 1 [K04345; EC 2.7.11.11]
114330275: uncharacterized protein LOC114330275 isoform X1 [K04506; EC 2.3.2.27]
114331431: E3 ubiquitin-protein ligase siah-1 [K04506; EC 2.3.2.27]
126886622: E3 ubiquitin-protein ligase Siah1-like isoform X1 [K04506; EC 2.3.2.27]
126886623: E3 ubiquitin-protein ligase Siah1-like [K04506; EC 2.3.2.27]
126886640: uncharacterized protein LOC126886640 [K04506; EC 2.3.2.27]
126887504: uncharacterized protein LOC126887504 [K04506; EC 2.3.2.27]
126887513: TNF receptor-associated factor family protein DDB_G0290965-like isoform X1 [K04506; EC 2.3.2.27]
126887528: probable E3 ubiquitin-protein ligase sinah [K04506; EC 2.3.2.27]
126889944: E3 ubiquitin-protein ligase siah-1-like isoform X1 [K04506; EC 2.3.2.27]
sina (126893452): E3 ubiquitin-protein ligase SIAH1A isoform X1 [K04506; EC 2.3.2.27]
114333481: calcyclin-binding protein [K04507]
114328538: S-phase kinase-associated protein 1 [K03094]
ebi (114324276): F-box-like/WD repeat-containing protein TBL1XR1 [K04508]
slmb (114326685): F-box/WD repeat-containing protein 1A isoform X1 [K03362]
114333632: cullin-1 isoform X1 [K03347]
Roc1a (114329733): RING-box protein 1A [K03868; EC 2.3.2.32]
dlp (114338020): glypican-6 isoform X2 [K08110]
114339427: tyrosine-protein kinase transmembrane receptor Ror-like [K05122; EC 2.7.10.1]
126888354: tyrosine-protein kinase transmembrane receptor Ror-like isoform X1 [K05122; EC 2.7.10.1]
114330306: tyrosine-protein kinase RYK-like [K05128; EC 2.7.10.1]
dnt (114333959): tyrosine-protein kinase Dnt [K05128; EC 2.7.10.1]
Vang (114347963): vang-like protein 2 [K04510]
126881763: protein prickle-like [K04511]
DAAM (114334644): disheveled-associated activator of morphogenesis 1 isoform X1 [K04512]
Rho1 (114325345): ras-like GTP-binding protein Rho1 [K04513]
126893248: ras-like GTP-binding protein Rho1 [K04513]
114333529: ras-related C3 botulinum toxin substrate 1-like [K04392]
114333674: ras-related protein Rac1 [K04392]
114334329: uncharacterized protein LOC114334329 [K04392]
Mtl (126880636): ras-related C3 botulinum toxin substrate 1 [K04392]
126889264: ras-like GTP-binding protein RhoL [K04392]
126889426: ras-related C3 botulinum toxin substrate 1-like [K04392]
bsk (114332949): stress-activated protein kinase JNK isoform X1 [K04440; EC 2.7.11.24]
Plc21C (114338442): 1-phosphatidylinositol 4,5-bisphosphate phosphodiesterase classes I and II isoform X1 [K05858; EC 3.1.4.11]
norpA (114349507): 1-phosphatidylinositol 4,5-bisphosphate phosphodiesterase isoform X1 [K05858; EC 3.1.4.11]
CaMKII (114344042): calcium/calmodulin-dependent protein kinase type II alpha chain isoform X1 [K04515; EC 2.7.11.17]
114339424: serine/threonine-protein phosphatase 2B catalytic subunit 2-like isoform X1 [K04348; EC 3.1.3.16]
126879165: calcineurin subunit B type 2 [K06268]
Pkc53E (114331071): protein kinase C, brain isozyme [K02677; EC 2.7.11.13]
126890976: matrilysin-like
